# Novobiocin biosynthesis - Candidatus Vallotiella adelgis
KEGG pathway vcv00401
Organism: Candidatus Vallotiella adelgis (Prokaryotes > Bacteria > Betaproteobacteria > Vallotiella)
The steps and any description are KEGG's general ones. This genome's genes are matched to them by orthology.
Class: Metabolism > Biosynthesis of other secondary metabolites

[Reactions]
- L-Tyrosine <=> 3-(4-Hydroxyphenyl)pyruvate. L-Tyrosine + 2-Oxoglutarate <=> 3-(4-Hydroxyphenyl)pyruvate + L-Glutamate (R00734, EC 2.6.1.57, 2.6.1.9). Catalysed by histidinol-phosphate aminotransferase: hisC2 (GJV44_00514); aromatic-amino-acid transaminase: GJV44_p00010.
